Trehalose biosynthesis in Streptomyces arboris

Class: Glycan biosynthesis. Proteins placed by automatic annotation (unreviewed entries).

Member: trehalose-phosphatase (EC 3.1.3.12). Genes: otsB (F5983_26650, A0A5N5EU46)
  alpha,alpha-trehalose 6-phosphate + H2O = alpha,alpha-trehalose + phosphate [RHEA:23420]
Other members. Genes: treZ (F5983_08755, A0A5N5EQ86)
